Organism: Photobacterium aquae. Proteins placed by automatic annotation (unreviewed entries).

Member: acyl phosphate:glycerol-3-phosphate acyltransferase (EC 2.3.1.275). Genes: plsY (ABT56_21610, A0A0J1JJL1)
  an acyl phosphate + sn-glycerol 3-phosphate = a 1-acyl-sn-glycero-3-phosphate + phosphate [RHEA:34075]
Member: phosphate acyltransferase (EC 2.3.1.274). Genes: plsX (ABT56_01900, A0A0J1K3J0)
  a fatty acyl-[ACP] + phosphate = an acyl phosphate + holo-[ACP] [RHEA:42292]

Pathway: phospholipid metabolism (lipid metabolism) in Photobacterium aquae.
